Oxidative phosphorylation - Campylobacter fetus subsp. venerealis 84-112
KEGG pathway cfz00190
Organism: Campylobacter fetus subsp. venerealis 84-112 (Prokaryotes > Bacteria > Campylobacterota > Campylobacter)
Projected from a reference pathway through KEGG orthologs, so not all of it need apply to this organism.
Class: Metabolism > Energy metabolism

## Reactions
* Succinate + Quinone => Fumarate + Hydroquinone. Quinone + Succinate <=> Hydroquinone + Fumarate (R02164, EC 1.3.5.1). Catalysed by succinate dehydrogenase flavoprotein subunit: CSG_4950; succinate dehydrogenase iron-sulfur subunit: CSG_4940; succinate dehydrogenase subunit C: CSG_4960.
* Ubiquinone + NADH + H+ => Ubiquinol + NAD+. Ubiquinone + NADH + H+ + 4 H+ <=> Ubiquinol + NAD+ + 4 H+ (R11945, EC 7.1.1.2). Catalysed by NADH-quinone oxidoreductase subunit A: CSG_2400; NADH-quinone oxidoreductase subunit B: CSG_2410; NADH-quinone oxidoreductase subunit E: CSG_2430; NADH-quinone oxidoreductase subunit F: CSG_17730, CSG_2440; NADH-quinone oxidoreductase subunit G: CSG_2450; NADH-quinone oxidoreductase subunit H: CSG_2460; NADH-quinone oxidoreductase subunit I: CSG_2470; NADH-quinone oxidoreductase subunit J: CSG_2480; NADH-quinone oxidoreductase subunit K: CSG_2490; NADH-quinone oxidoreductase subunit L: CSG_2500; NADH-quinone oxidoreductase subunit M: CSG_2510; NADH-quinone oxidoreductase subunit N: CSG_2520; NADH-quinone oxidoreductase subunit C/D: CSG_2420.

## Other genes on the map
* CSG_15880: Ubiquinol-cytochrome C reductase iron-sulfur subunit [K00411; EC 7.1.1.8]
* CSG_15890: Ubiquinol--cytochrome c reductase, cytochrome B subunit [K00412]
* CSG_15900: ubiquinol cytochrome C oxidoreductase, cytochrome C1 subunit [K00413]
* CSG_4580: cytochrome c oxidase subunit CcoN [K00404; EC 7.1.1.9]
* CSG_4590: cytochrome c oxidase subunit CcoO [K00405]
* CSG_4600: cytochrome c oxidase subunit CcoQ [K00407]
* CSG_4610: cytochrome c oxidase subunit CcoP [K00406]
* CSG_15580: cytochrome C553 (soluble cytochrome f) [K08738]
* CSG_15540: cytochrome C553 (soluble cytochrome f) [K08738]
* CSG_16620: ATP synthase alpha chain [K02111; EC 7.1.2.2, 7.2.2.1]
* CSG_16600: ATP synthase beta chain [K02112; EC 7.1.2.2, 7.2.2.1]
* CSG_16610: ATP synthase gamma chain [K02115]
* CSG_16630: ATP synthase delta chain [K02113]
* CSG_16590: ATP synthase epsilon chain [K02114]
* CSG_12170: ATP synthase A chain [K02108]
* CSG_16640: ATP synthase B chain [K02109]
* CSG_16650: ATP synthase B' chain [K02109]
* CSG_14290: ATP synthase C chain [K02110]
* CSG_7950: Inorganic pyrophosphatase [K01507; EC 3.6.1.1]
* CSG_11140: Polyphosphate kinase [K00937; EC 2.7.4.1]
* CSG_9060: UDP-galactose-lipid carrier transferase [K22468; EC 2.7.4.34]

## Modules complete in this genome
* Cytochrome c oxidase, cbb3-type (M00156)
* NADH:quinone oxidoreductase, prokaryotes (M00144)
* Cytochrome bc1 complex respiratory unit (M00151)
* F-type ATPase, prokaryotes and chloroplasts (M00157)
